Fatty acid biosynthesis - Sulfurimonas lithotrophica
KEGG pathway sulg00061
Organism: Sulfurimonas lithotrophica (Prokaryotes > Bacteria > Campylobacterota > Sulfurimonas)
Genes are placed on KEGG's reference pathway by orthology. The organism may not use every step.
Class: Metabolism > Lipid metabolism

[Fatty acid biosynthesis, elongation (module M00083, complete in this genome)]
Step 1: Acetyl-[acyl-carrier protein] + Malonyl-[acyl-carrier protein] => Acetoacetyl-[acp]. Acetyl-[acyl-carrier protein] + Malonyl-[acyl-carrier protein] <=> Acetoacetyl-[acp] + CO2 + Acyl-carrier protein (R04355, EC 2.3.1.179, 2.3.1.41). Catalysed by 3-oxoacyl-[acyl-carrier-protein] synthase I: FJR48_10825, FJR48_10835; 3-oxoacyl-[acyl-carrier-protein] synthase II: FJR48_08715, FJR48_10855.
Step 2: Acetoacetyl-[acp] <=> (3R)-3-Hydroxybutanoyl-[acyl-carrier protein]. (3R)-3-Hydroxybutanoyl-[acyl-carrier protein] + NADP+ <=> Acetoacetyl-[acp] + NADPH + H+ (R04533, EC 1.1.1.100). Catalysed by 3-oxoacyl-[acyl-carrier protein] reductase: fabG (FJR48_08725), FJR48_10655, FJR48_10850.
Step 3: (3R)-3-Hydroxybutanoyl-[acyl-carrier protein] <=> But-2-enoyl-[acyl-carrier protein]. (3R)-3-Hydroxybutanoyl-[acyl-carrier protein] <=> But-2-enoyl-[acyl-carrier protein] + H2O (R04428, EC 4.2.1.59). Catalysed by 3-hydroxyacyl-[acyl-carrier-protein] dehydratase: fabZ (FJR48_03930), FJR48_10770.
Step 4: But-2-enoyl-[acyl-carrier protein] <=> Butyryl-[acp]. Butyryl-[acp] + NAD+ <=> But-2-enoyl-[acyl-carrier protein] + NADH + H+ (R04429, EC 1.3.1.9). Catalysed by enoyl-[acyl-carrier protein] reductase I: fabI (FJR48_09615). Alternatively: Butyryl-[acp] + NADP+ <=> But-2-enoyl-[acyl-carrier protein] + NADPH + H+ (R04430, EC 1.3.1.10). Catalysed by enoyl-[acyl-carrier protein] reductase I: fabI.
Step 5: Butyryl-[acp] + Malonyl-[acyl-carrier protein] => 3-Oxohexanoyl-[acp]. Butyryl-[acp] + Malonyl-[acyl-carrier protein] <=> 3-Oxohexanoyl-[acp] + CO2 + Acyl-carrier protein (R04952, EC 2.3.1.179, 2.3.1.41). Catalysed by 3-oxoacyl-[acyl-carrier-protein] synthase I: FJR48_10825, FJR48_10835; 3-oxoacyl-[acyl-carrier-protein] synthase II: FJR48_08715, FJR48_10855.
Step 6: 3-Oxohexanoyl-[acp] <=> (3R)-3-Hydroxyhexanoyl-[acyl-carrier protein]. (3R)-3-Hydroxyhexanoyl-[acyl-carrier protein] + NADP+ <=> 3-Oxohexanoyl-[acp] + NADPH + H+ (R04953, EC 1.1.1.100). Catalysed by 3-oxoacyl-[acyl-carrier protein] reductase: fabG, FJR48_10655, FJR48_10850.
Step 7: (3R)-3-Hydroxyhexanoyl-[acyl-carrier protein] <=> trans-Hex-2-enoyl-[acp]. (3R)-3-Hydroxyhexanoyl-[acyl-carrier protein] <=> trans-Hex-2-enoyl-[acp] + H2O (R04954, EC 4.2.1.59). Catalysed by 3-hydroxyacyl-[acyl-carrier-protein] dehydratase: fabZ, FJR48_10770.
Step 8: trans-Hex-2-enoyl-[acp] <=> Hexanoyl-[acp]. Hexanoyl-[acp] + NAD+ <=> trans-Hex-2-enoyl-[acp] + NADH + H+ (R04955, EC 1.3.1.9). Catalysed by enoyl-[acyl-carrier protein] reductase I: fabI. Alternatively: Hexanoyl-[acp] + NADP+ <=> trans-Hex-2-enoyl-[acp] + NADPH + H+ (R04956, EC 1.3.1.10). Catalysed by enoyl-[acyl-carrier protein] reductase I: fabI.
Step 9: Hexanoyl-[acp] + Malonyl-[acyl-carrier protein] => 3-Oxooctanoyl-[acp]. Hexanoyl-[acp] + Malonyl-[acyl-carrier protein] <=> 3-Oxooctanoyl-[acp] + CO2 + Acyl-carrier protein (R04957, EC 2.3.1.179, 2.3.1.41). Catalysed by 3-oxoacyl-[acyl-carrier-protein] synthase I: FJR48_10825, FJR48_10835; 3-oxoacyl-[acyl-carrier-protein] synthase II: FJR48_08715, FJR48_10855.
Step 10: 3-Oxooctanoyl-[acp] <=> (3R)-3-Hydroxyoctanoyl-[acyl-carrier protein]. (3R)-3-Hydroxyoctanoyl-[acyl-carrier protein] + NADP+ <=> 3-Oxooctanoyl-[acp] + NADPH + H+ (R04536, EC 1.1.1.100). Catalysed by 3-oxoacyl-[acyl-carrier protein] reductase: fabG, FJR48_10655, FJR48_10850.
Step 11: (3R)-3-Hydroxyoctanoyl-[acyl-carrier protein] <=> trans-Oct-2-enoyl-[acp]. (3R)-3-Hydroxyoctanoyl-[acyl-carrier protein] <=> trans-Oct-2-enoyl-[acp] + H2O (R04537, EC 4.2.1.59). Catalysed by 3-hydroxyacyl-[acyl-carrier-protein] dehydratase: fabZ, FJR48_10770.
Step 12: trans-Oct-2-enoyl-[acp] <=> Octanoyl-[acp]. Octanoyl-[acp] + NAD+ <=> trans-Oct-2-enoyl-[acp] + NADH + H+ (R04958, EC 1.3.1.9). Catalysed by enoyl-[acyl-carrier protein] reductase I: fabI. Alternatively: Octanoyl-[acp] + NADP+ <=> trans-Oct-2-enoyl-[acp] + NADPH + H+ (R04959, EC 1.3.1.10). Catalysed by enoyl-[acyl-carrier protein] reductase I: fabI.
Step 13: Octanoyl-[acp] + Malonyl-[acyl-carrier protein] => 3-Oxodecanoyl-[acp]. Octanoyl-[acp] + Malonyl-[acyl-carrier protein] <=> 3-Oxodecanoyl-[acp] + CO2 + Acyl-carrier protein (R04960, EC 2.3.1.179, 2.3.1.41). Catalysed by 3-oxoacyl-[acyl-carrier-protein] synthase I: FJR48_10825, FJR48_10835; 3-oxoacyl-[acyl-carrier-protein] synthase II: FJR48_08715, FJR48_10855.
Step 14: 3-Oxodecanoyl-[acp] <=> (3R)-3-Hydroxydecanoyl-[acyl-carrier protein]. (3R)-3-Hydroxydecanoyl-[acyl-carrier protein] + NADP+ <=> 3-Oxodecanoyl-[acp] + NADPH (R04534, EC 1.1.1.100). Catalysed by 3-oxoacyl-[acyl-carrier protein] reductase: fabG, FJR48_10655, FJR48_10850.
Step 15: (3R)-3-Hydroxydecanoyl-[acyl-carrier protein] <=> trans-Dec-2-enoyl-[acp]. (3R)-3-Hydroxydecanoyl-[acyl-carrier protein] <=> trans-Dec-2-enoyl-[acp] + H2O (R04535, EC 4.2.1.59). Catalysed by 3-hydroxyacyl-[acyl-carrier-protein] dehydratase: fabZ, FJR48_10770.
Step 16: trans-Dec-2-enoyl-[acp] <=> Decanoyl-[acp]. Decanoyl-[acp] + NAD+ <=> trans-Dec-2-enoyl-[acp] + NADH + H+ (R04961, EC 1.3.1.9). Catalysed by enoyl-[acyl-carrier protein] reductase I: fabI. Alternatively: Decanoyl-[acp] + NADP+ <=> trans-Dec-2-enoyl-[acp] + NADPH + H+ (R04962, EC 1.3.1.10). Catalysed by enoyl-[acyl-carrier protein] reductase I: fabI.
Step 17: Decanoyl-[acp] + Malonyl-[acyl-carrier protein] => 3-Oxododecanoyl-[acp]. Decanoyl-[acp] + Malonyl-[acyl-carrier protein] <=> 3-Oxododecanoyl-[acp] + CO2 + Acyl-carrier protein (R04963, EC 2.3.1.179, 2.3.1.41). Catalysed by 3-oxoacyl-[acyl-carrier-protein] synthase I: FJR48_10825, FJR48_10835; 3-oxoacyl-[acyl-carrier-protein] synthase II: FJR48_08715, FJR48_10855.
Step 18: 3-Oxododecanoyl-[acp] <=> (3R)-3-Hydroxydodecanoyl-[acyl-carrier protein]. (3R)-3-Hydroxydodecanoyl-[acyl-carrier protein] + NADP+ <=> 3-Oxododecanoyl-[acp] + NADPH + H+ (R04964, EC 1.1.1.100). Catalysed by 3-oxoacyl-[acyl-carrier protein] reductase: fabG, FJR48_10655, FJR48_10850.
Step 19: (3R)-3-Hydroxydodecanoyl-[acyl-carrier protein] <=> trans-Dodec-2-enoyl-[acp]. (3R)-3-Hydroxydodecanoyl-[acyl-carrier protein] <=> trans-Dodec-2-enoyl-[acp] + H2O (R04965, EC 4.2.1.59). Catalysed by 3-hydroxyacyl-[acyl-carrier-protein] dehydratase: fabZ, FJR48_10770.
Step 20: trans-Dodec-2-enoyl-[acp] <=> Dodecanoyl-[acyl-carrier protein]. Dodecanoyl-[acyl-carrier protein] + NAD+ <=> trans-Dodec-2-enoyl-[acp] + NADH + H+ (R04724, EC 1.3.1.9). Catalysed by enoyl-[acyl-carrier protein] reductase I: fabI. Alternatively: Dodecanoyl-[acyl-carrier protein] + NADP+ <=> trans-Dodec-2-enoyl-[acp] + NADPH + H+ (R04725, EC 1.3.1.10). Catalysed by enoyl-[acyl-carrier protein] reductase I: fabI.
Step 21: Dodecanoyl-[acyl-carrier protein] + Malonyl-[acyl-carrier protein] => 3-Oxotetradecanoyl-[acp]. Dodecanoyl-[acyl-carrier protein] + Malonyl-[acyl-carrier protein] <=> 3-Oxotetradecanoyl-[acp] + CO2 + Acyl-carrier protein (R04726, EC 2.3.1.179, 2.3.1.41). Catalysed by 3-oxoacyl-[acyl-carrier-protein] synthase I: FJR48_10825, FJR48_10835; 3-oxoacyl-[acyl-carrier-protein] synthase II: FJR48_08715, FJR48_10855.
Step 22: 3-Oxotetradecanoyl-[acp] <=> (3R)-3-Hydroxytetradecanoyl-[acyl-carrier protein]. (3R)-3-Hydroxytetradecanoyl-[acyl-carrier protein] + NADP+ <=> 3-Oxotetradecanoyl-[acp] + NADPH + H+ (R04566, EC 1.1.1.100). Catalysed by 3-oxoacyl-[acyl-carrier protein] reductase: fabG, FJR48_10655, FJR48_10850.
Step 23: (3R)-3-Hydroxytetradecanoyl-[acyl-carrier protein] <=> trans-Tetradec-2-enoyl-[acp]. (3R)-3-Hydroxytetradecanoyl-[acyl-carrier protein] <=> trans-Tetradec-2-enoyl-[acp] + H2O (R04568, EC 4.2.1.59). Catalysed by 3-hydroxyacyl-[acyl-carrier-protein] dehydratase: fabZ, FJR48_10770.
Step 24: trans-Tetradec-2-enoyl-[acp] <=> Tetradecanoyl-[acp]. Tetradecanoyl-[acp] + NAD+ <=> trans-Tetradec-2-enoyl-[acp] + NADH + H+ (R04966, EC 1.3.1.9). Catalysed by enoyl-[acyl-carrier protein] reductase I: fabI. Alternatively: Tetradecanoyl-[acp] + NADP+ <=> trans-Tetradec-2-enoyl-[acp] + NADPH + H+ (R04967, EC 1.3.1.10). Catalysed by enoyl-[acyl-carrier protein] reductase I: fabI.
Step 25: Tetradecanoyl-[acp] + Malonyl-[acyl-carrier protein] => 3-Oxohexadecanoyl-[acp]. Tetradecanoyl-[acp] + Malonyl-[acyl-carrier protein] <=> 3-Oxohexadecanoyl-[acp] + CO2 + Acyl-carrier protein (R04968, EC 2.3.1.179, 2.3.1.41). Catalysed by 3-oxoacyl-[acyl-carrier-protein] synthase I: FJR48_10825, FJR48_10835; 3-oxoacyl-[acyl-carrier-protein] synthase II: FJR48_08715, FJR48_10855.
Step 26: 3-Oxohexadecanoyl-[acp] <=> (3R)-3-Hydroxypalmitoyl-[acyl-carrier protein]. (3R)-3-Hydroxypalmitoyl-[acyl-carrier protein] + NADP+ <=> 3-Oxohexadecanoyl-[acp] + NADPH + H+ (R04543, EC 1.1.1.100). Catalysed by 3-oxoacyl-[acyl-carrier protein] reductase: fabG, FJR48_10655, FJR48_10850.
Step 27: (3R)-3-Hydroxypalmitoyl-[acyl-carrier protein] <=> trans-Hexadec-2-enoyl-[acp]. (3R)-3-Hydroxypalmitoyl-[acyl-carrier protein] <=> trans-Hexadec-2-enoyl-[acp] + H2O (R04544, EC 4.2.1.59). Catalysed by 3-hydroxyacyl-[acyl-carrier-protein] dehydratase: fabZ, FJR48_10770.
Step 28: trans-Hexadec-2-enoyl-[acp] <=> Hexadecanoyl-[acp]. Hexadecanoyl-[acp] + NAD+ <=> trans-Hexadec-2-enoyl-[acp] + NADH + H+ (R04969, EC 1.3.1.9). Catalysed by enoyl-[acyl-carrier protein] reductase I: fabI. Alternatively: Hexadecanoyl-[acp] + NADP+ <=> trans-Hexadec-2-enoyl-[acp] + NADPH + H+ (R04970, EC 1.3.1.10). Catalysed by enoyl-[acyl-carrier protein] reductase I: fabI.

[Fatty acid biosynthesis, initiation (module M00082, partly present)]
Step 1: Acetyl-CoA <=> Malonyl-CoA. ATP + Acetyl-CoA + HCO3- <=> ADP + Orthophosphate + Malonyl-CoA (R00742, EC 6.4.1.2). Catalysed by acetyl-CoA carboxylase carboxyl transferase subunit alpha: FJR48_08710; acetyl-CoA carboxylase carboxyl transferase subunit beta: FJR48_06340.
Step 2: Malonyl-CoA => Malonyl-[acyl-carrier protein]. Malonyl-CoA + Acyl-carrier protein <=> CoA + Malonyl-[acyl-carrier protein] (R01626, EC 2.3.1.39). Catalysed by [acyl-carrier-protein] S-malonyltransferase: fabD (FJR48_04410).
Step 3: From the substrate of step 1: Acetyl-CoA => Acetyl-[acyl-carrier protein]. Reaction R01624. No gene is listed for this step.
Step 4: Acetyl-[acyl-carrier protein] + Malonyl-[acyl-carrier protein] => Acetoacetyl-[acp]. Reaction R04355 (FJR48_10825, FJR48_10835, FJR48_08715, FJR48_10855), as in step 1 of module M00083.
Alternative to steps 3-4: Acetyl-CoA + Malonyl-[acyl-carrier protein] => Acetoacetyl-[acp]. Acetyl-CoA + Malonyl-[acyl-carrier protein] <=> Acetoacetyl-[acp] + CoA + CO2 (R10707, EC 2.3.1.180). Catalysed by 3-oxoacyl-[acyl-carrier-protein] synthase III: FJR48_09925, FJR48_10795.

[Further reactions]
Hexadecanoic acid => Palmitoyl-CoA. ATP + Hexadecanoic acid + CoA <=> AMP + Palmitoyl-CoA + Diphosphate (R01280, EC 6.2.1.3). Catalysed by long-chain-fatty-acid---CoA ligase: FJR48_06250.
Acyl-[acyl-carrier protein] + Malonyl-[acyl-carrier protein] => 3-Oxoacyl-[acyl-carrier protein]. Acyl-[acyl-carrier protein] + Malonyl-[acyl-carrier protein] <=> 3-Oxoacyl-[acyl-carrier protein] + CO2 + Acyl-carrier protein (R02768, EC 2.3.1.179, 2.3.1.41). Catalysed by 3-oxoacyl-[acyl-carrier-protein] synthase I: FJR48_10825, FJR48_10835; 3-oxoacyl-[acyl-carrier-protein] synthase II: FJR48_08715, FJR48_10855.
3-Oxoacyl-[acyl-carrier protein] <=> (3R)-3-Hydroxyacyl-[acyl-carrier protein]. (3R)-3-Hydroxyacyl-[acyl-carrier protein] + NADP+ <=> 3-Oxoacyl-[acyl-carrier protein] + NADPH + H+ (R02767, EC 1.1.1.100). Catalysed by 3-oxoacyl-[acyl-carrier protein] reductase: fabG, FJR48_10655, FJR48_10850.
(3R)-3-Hydroxyacyl-[acyl-carrier protein] <=> trans-2,3-Dehydroacyl-[acyl-carrier protein]. (3R)-3-Hydroxyacyl-[acyl-carrier protein] <=> trans-2,3-Dehydroacyl-[acyl-carrier protein] + H2O (R10208, EC 4.2.1.59). Catalysed by 3-hydroxyacyl-[acyl-carrier-protein] dehydratase: fabZ, FJR48_10770.
trans-2,3-Dehydroacyl-[acyl-carrier protein] <=> Acyl-[acyl-carrier protein]. Acyl-[acyl-carrier protein] + NAD+ <=> trans-2,3-Dehydroacyl-[acyl-carrier protein] + NADH + H+ (R01403, EC 1.3.1.9). Catalysed by enoyl-[acyl-carrier protein] reductase I: fabI.
trans-2,3-Dehydroacyl-[acyl-carrier protein] <=> Acyl-[acyl-carrier protein]. Acyl-[acyl-carrier protein] + NADP+ <=> trans-2,3-Dehydroacyl-[acyl-carrier protein] + NADPH + H+ (R01404, EC 1.3.1.10). Catalysed by enoyl-[acyl-carrier protein] reductase I: fabI.
Hexadecanoyl-[acp] + Malonyl-[acyl-carrier protein] => 3-Oxostearoyl-[acp]. Hexadecanoyl-[acp] + Malonyl-[acyl-carrier protein] <=> 3-Oxostearoyl-[acp] + Acyl-carrier protein + CO2 (R07762, EC 2.3.1.179, 2.3.1.41). Catalysed by 3-oxoacyl-[acyl-carrier-protein] synthase I: FJR48_10825, FJR48_10835; 3-oxoacyl-[acyl-carrier-protein] synthase II: FJR48_08715, FJR48_10855.
3-Oxostearoyl-[acp] <=> (3R)-3-Hydroxyoctadecanoyl-[acyl-carrier protein]. 3-Oxostearoyl-[acp] + NADPH + H+ <=> (3R)-3-Hydroxyoctadecanoyl-[acyl-carrier protein] + NADP+ (R07763, EC 1.1.1.100). Catalysed by 3-oxoacyl-[acyl-carrier protein] reductase: fabG, FJR48_10655, FJR48_10850.
(3R)-3-Hydroxyoctadecanoyl-[acyl-carrier protein] <=> (2E)-Octadecenoyl-[acp]. (3R)-3-Hydroxyoctadecanoyl-[acyl-carrier protein] <=> (2E)-Octadecenoyl-[acp] + H2O (R07764, EC 2.3.1.-, 4.2.1.-). Catalysed by 3-hydroxyacyl-[acyl-carrier-protein] dehydratase: fabZ, FJR48_10770.
(2E)-Octadecenoyl-[acp] <=> Octadecanoyl-[acyl-carrier protein]. (2E)-Octadecenoyl-[acp] + NADH + H+ <=> Octadecanoyl-[acyl-carrier protein] + NAD+ (R07765, EC 1.3.1.9). Catalysed by enoyl-[acyl-carrier protein] reductase I: fabI.
Long-chain fatty acid => Long-chain acyl-CoA. ATP + Long-chain fatty acid + CoA <=> AMP + Diphosphate + Long-chain acyl-CoA (R00390, EC 6.2.1.3). Catalysed by long-chain-fatty-acid---CoA ligase: FJR48_06250.

[Other genes on the map]
acpP (FJR48_08720): acyl carrier protein [K02078]
FJR48_10820: acyl carrier protein [K02078]
FJR48_10860: acyl carrier protein [K02078]
FJR48_10890: acyl carrier protein [K02078]

[Compounds on the reference map, across all species]
Acetyl-CoA; Malonyl-CoA; Palmitoyl-CoA; Acyl-[acyl-carrier protein]; Acyl-carrier protein; Hexadecanoic acid; Malonate; Long-chain fatty acid; 3-Oxoacyl-[acyl-carrier protein]; trans-2,3-Dehydroacyl-[acyl-carrier protein]; (9Z)-Octadecenoic acid; Oleoyl-[acyl-carrier protein]; Malonyl-[acyl-carrier protein]; (3R)-3-Hydroxyacyl-[acyl-carrier protein]; Octadecanoic acid; Decanoic acid; Dodecanoic acid; Long-chain acyl-CoA; Acetyl-[acyl-carrier protein]; Octadecanoyl-[acyl-carrier protein]; cis-Dec-3-enoyl-[acp]; But-2-enoyl-[acyl-carrier protein]; (3R)-3-Hydroxybutanoyl-[acyl-carrier protein]; (3R)-3-Hydroxydecanoyl-[acyl-carrier protein]; (3R)-3-Hydroxyoctanoyl-[acyl-carrier protein]; (3R)-3-Hydroxypalmitoyl-[acyl-carrier protein]; (3R)-3-Hydroxytetradecanoyl-[acyl-carrier protein]; Dodecanoyl-[acyl-carrier protein]; Acetoacetyl-[acp]; Butyryl-[acp]; 3-Oxohexanoyl-[acp]; (3R)-3-Hydroxyhexanoyl-[acyl-carrier protein]; trans-Hex-2-enoyl-[acp]; Hexanoyl-[acp]; 3-Oxooctanoyl-[acp]; trans-Oct-2-enoyl-[acp]; Octanoyl-[acp]; 3-Oxodecanoyl-[acp]; trans-Dec-2-enoyl-[acp]; Decanoyl-[acp]; 3-Oxododecanoyl-[acp]; (3R)-3-Hydroxydodecanoyl-[acyl-carrier protein]; trans-Dodec-2-enoyl-[acp]; 3-Oxotetradecanoyl-[acp]; trans-Tetradec-2-enoyl-[acp]; Tetradecanoyl-[acp]; 3-Oxohexadecanoyl-[acp]; trans-Hexadec-2-enoyl-[acp]; Hexadecanoyl-[acp]; Octanoic acid; Tetradecanoic acid; (9Z)-Hexadecenoic acid; 3-Oxostearoyl-[acp]; (3R)-3-Hydroxyoctadecanoyl-[acyl-carrier protein]; (2E)-Octadecenoyl-[acp]; Hexadecenoyl-[acyl-carrier protein]; Long-chain acyl-[acyl-carrier protein]; n-7 Unsaturated acyl-[acyl-carrier protein]

[Modules complete in this genome]
beta-Oxidation, acyl-CoA synthesis (M00086)
Fatty acid biosynthesis, elongation (M00083)

[Related pathways]
Citrate cycle (TCA cycle); Mycolic acid biosynthesis; beta-Alanine metabolism; Glycerolipid metabolism; Glycerophospholipid metabolism; Pyruvate metabolism
